One subsystem of 1578165.6 (emmamglass/ProbioticsAndWomensHealth), a genome-scale metabolic model of Mycobacteroides saopaulense: 3 reactions and 2 genes.
The model file names no subsystems; reactions are grouped by the subsystem or pathway that their identifiers have in BiGG, VMH, KEGG or MetaCyc, so a group may be only a fragment of its pathway.
Identifiers like alv:Alvin_2646 are KEGG genes, often of other species, which seem to stand in for this genome's matching genes.

- NADPH + H+ + Geranylgeranyl diphosphate <-> Dihydrogeranylgeranyl diphosphate + NADP in the cytosol. RXN-7658 (EC 1.3.1.-), encoded by alv:Alvin_2646 or rpa:RPA1532.
- NADPH + H+ + Dihydrogeranylgeranyl diphosphate <-> NADP + Tetrahydrogeranylgeranyl diphosphate in the cytosol. RXN-7659 (EC 1.3.1.-), encoded by alv:Alvin_2646 or rpa:RPA1532.
- Tetrahydrogeranylgeranyl diphosphate + NADPH + H+ <-> Phytyl diphosphate + NADP in the cytosol. RXN-7660 (EC 1.3.1.-), encoded by alv:Alvin_2646 or rpa:RPA1532.

Subsystem: phytyl diphosphate biosynthesis